# Fructose and mannose metabolism - Pyramidobacter piscolens
KEGG pathway ppio00051
Organism: Pyramidobacter piscolens (Prokaryotes > Bacteria > Synergistota > Pyramidobacter)
Genes are placed on KEGG's reference pathway by orthology. The organism may not use every step.
Class: Metabolism > Carbohydrate metabolism

## Reactions
* D-Mannose 6-phosphate <=> D-Mannose 1-phosphate (R01818, EC 5.4.2.8). Catalysed by phosphomannomutase / phosphoglucomutase: CE91St28_18600.
* D-Fructose => D-Fructose 6-phosphate. ATP + D-Fructose <=> ADP + D-Fructose 6-phosphate (R00760, EC 2.7.1.4). Catalysed by fructokinase: CE91St28_20340.
* D-Fructose 6-phosphate => D-Fructose 1,6-bisphosphate. ATP + D-Fructose 6-phosphate <=> ADP + D-Fructose 1,6-bisphosphate (R00756, EC 2.7.1.11). Catalysed by 6-phosphofructokinase 1: pfkA (CE91St28_16110).
* D-Fructose 1,6-bisphosphate => D-Fructose 6-phosphate. D-Fructose 1,6-bisphosphate + H2O <=> D-Fructose 6-phosphate + Orthophosphate (R00762, EC 3.1.3.11). Catalysed by fructose-1,6-bisphosphatase II: CE91St28_15430.
* D-Fructose 1,6-bisphosphate <=> D-Glyceraldehyde 3-phosphate. D-Fructose 1,6-bisphosphate <=> Glycerone phosphate + D-Glyceraldehyde 3-phosphate (R01068, EC 4.1.2.13). Catalysed by fructose-bisphosphate aldolase, class II: CE91St28_12520.
* D-Glyceraldehyde 3-phosphate <=> Glycerone phosphate (R01015, EC 5.3.1.1). Catalysed by triosephosphate isomerase (TIM): tpiA (CE91St28_15790).
* D-Fructose 1-phosphate <=> Glycerone phosphate + D-Glyceraldehyde (R02568, EC 4.1.2.13). Catalysed by fructose-bisphosphate aldolase, class II: CE91St28_12520.
* D-Fructose 1-phosphate => D-Fructose 1,6-bisphosphate. ATP + D-Fructose 1-phosphate <=> ADP + D-Fructose 1,6-bisphosphate (R13203, EC 2.7.1.56). Catalysed by 1-phosphofructokinase: CE91St28_18810.
